# ABC transporters - Leptothermofonsia sichuanensis
KEGG pathway lsk02010
Organism: Leptothermofonsia sichuanensis (Prokaryotes > Bacteria > Cyanobacteriota > Leptothermofonsia)
The steps and any description are KEGG's general ones. This genome's genes are matched to them by orthology.
Class: Environmental Information Processing > Membrane transport

[Interactions and regulation (reference wiring, genes placed by orthology)]
- Sulfate/Thiosulfate is linked to the complex of J5X98_10975 [cysA] + cysW + cysT (relation type not given).
- Orthophosphate is linked to the complex of pstB + pstA + pstC + pstS group (pstS, J5X98_01750 [pstS], J5X98_04235 [pstS], J5X98_10945 [pstS]) (relation type not given).
- HCO3- is linked to the complex of J5X98_04205 [cmpD]/J5X98_14395 [cmpD] + J5X98_04200 [cmpC]/J5X98_14400 [cmpC] + ntrB + J5X98_04190 [cmpA] (relation type not given).
- Nitrate/Nitrite/Cyanate is linked to the complex of J5X98_13965 [nrtC]/J5X98_23125 [nrtC] + ntrB/J5X98_13960 [nrtB] + J5X98_13955 [nrtA]/J5X98_14410 [nrtA]/J5X98_23130 [nrtA] (relation type not given).
- Orthophosphoric monoester is linked to the complex of J5X98_25785 [phnC] + J5X98_00245 [phnE] + J5X98_25790 [phnD] (relation type not given).
- Lipopolysaccharide is linked to the complex of J5X98_15295 [wzt]/J5X98_21740 [wzt]/J5X98_24675 [wzt] + J5X98_15300 [wzm]/J5X98_21745 [wzm]/J5X98_24670 [wzm] (relation type not given).
- Alkanesulfonate is linked to the complex of J5X98_04745 [ssuB] + J5X98_04750 [ssuC] + J5X98_04740 [ssuA]/J5X98_04755 [ssuA] (relation type not given).
- Lipo-oligosaccharide is linked to the complex of J5X98_04155 [nodI] + J5X98_04150 [nodJ] (relation type not given).
- Spermidine/Putrescine is linked to the complex of J5X98_05280 [potA] + J5X98_05270 [potB] + J5X98_05265 [potC] + J5X98_05275 [potD] (relation type not given).
- Fe3+ is linked to the complex of J5X98_09275 [afuC] + J5X98_09270 [afuB] + J5X98_18570 [afuA] (relation type not given).
- Molybdate is linked to the complex of J5X98_25740 [modC] + modB + modA (relation type not given).
- Lipopolysaccharide is linked to the complex of lptB + J5X98_23490 [lptG] (relation type not given).
- Maltose/Maltodextrin is linked to ugpC/J5X98_01935 [msmX]/J5X98_10345 [msmX] (relation type not given).
- Betaine/Choline/L-Proline is linked to the complex of J5X98_27220 [opuA] + J5X98_17255 [opuBD] + J5X98_05840 [opuC] (relation type not given).
- Galactose oligosaccharide/Cyclomaltodextrin/Maltodextrin is linked to ugpC/J5X98_01935 [msmX]/J5X98_10345 [msmX] (relation type not given).
- L-Valine/L-Leucine/L-Isoleucine is linked to the complex of J5X98_03360 [livF] + J5X98_03355 [livG] + J5X98_08425 [livM] + J5X98_26305 [livH] + J5X98_26310 [livK] (relation type not given).
- Melibiose/Raffinose/Isomaltotriose is linked to ugpC/J5X98_01935 [msmX]/J5X98_10345 [msmX] (relation type not given).
- Mannitol/D-Sorbitol is linked to ugpC/J5X98_01935 [msmX]/J5X98_10345 [msmX] (relation type not given).
- Glycine/L-Alanine/L-Glutamine is linked to the complex of J5X98_01145 [natE] + J5X98_08890 [natA] + J5X98_17080 [natD] + J5X98_08895 [natC] + J5X98_18600 [natB] (relation type not given).
- Urea is linked to the complex of urtE + urtD + urtC + J5X98_12510 [urtB] + urtA (relation type not given).
- Sucrose/Maltose/alpha,alpha-Trehalose is linked to ugpC/J5X98_01935 [msmX]/J5X98_10345 [msmX] (relation type not given).
- alpha,alpha-Trehalose/Maltose is linked to the complex of J5X98_10340 [thuG] + J5X98_10335 [thuF] + J5X98_10330 [thuE] (relation type not given).
- Cellobiose is linked to ugpC/J5X98_01935 [msmX]/J5X98_10345 [msmX] (relation type not given).
- Chitobiose is linked to the complex of J5X98_26385 [chiG] + J5X98_07055 [chiF] + J5X98_27735 [chiE] (relation type not given).
- alpha-1,5-L-Arabinobiose/alpha-1,5-L-Arabinotriose/alpha-1,5-L-Arabinotetraose is linked to ugpC/J5X98_01935 [msmX]/J5X98_10345 [msmX] (relation type not given).
- Chitobiose is linked to ugpC/J5X98_01935 [msmX]/J5X98_10345 [msmX] (relation type not given).
- Phospholipid is linked to the complex of J5X98_17460 [mlaF] + J5X98_06595 [mlaE] + J5X98_17455 [mlaD] (relation type not given).
- D-Glucose/D-Mannose is linked to ugpC/J5X98_01935 [msmX]/J5X98_10345 [msmX] (relation type not given).
- Adenosine/Inosine/Uridine is linked to the complex of J5X98_05605 [bmpA] group (J5X98_05605 [bmpA], J5X98_16665 [bmpA], J5X98_21590 [bmpA], J5X98_24420 [bmpA], J5X98_27145 [bmpA]) + J5X98_01775 [nupC] group (J5X98_01775 [nupC], J5X98_07010 [nupC], J5X98_23885 [nupC], J5X98_27135 [nupC]) + J5X98_01790 [nupA] group (J5X98_01790 [nupA], J5X98_23090 [nupA], J5X98_23830 [nupA], J5X98_27130 [nupA]) + J5X98_01785 [nupB] group (J5X98_01785 [nupB], J5X98_07005 [nupB], J5X98_23880 [nupB], J5X98_27140 [nupB]) (relation type not given).
- Zinc cation is linked to the complex of J5X98_25180 [znuC] + J5X98_25185 [znuB] + J5X98_25175 [znuA] (relation type not given).
- Cobalt ion is linked to the complex of cbiQ + cbiM + J5X98_05345 [cbiO] (relation type not given).
- Nickel is linked to the complex of cbiQ + cbiM + J5X98_05345 [cbiO] (relation type not given).
- Biotin is linked to J5X98_05810 [bioY] (relation type not given).
- Biotin is linked to the complex of J5X98_13210 [ecfT] + J5X98_27235 [ecfA1] + J5X98_05810 [bioY] + J5X98_12835 [ecfA2] (relation type not given).

[Genes]
- J5X98_09215: sulfate ABC transporter substrate-binding protein [K23163]
- cysT (J5X98_09210): sulfate ABC transporter permease subunit CysT [K02046]
- cysW (J5X98_09205): sulfate ABC transporter permease subunit CysW [K02047]
- J5X98_10975: TOBE-like domain-containing protein [K02045; EC 7.3.2.3]
- J5X98_13955: ABC transporter substrate-binding protein [K15576]
- J5X98_14410: ABC transporter substrate-binding protein [K15576]
- J5X98_23130: ABC transporter substrate-binding protein [K15576]
- J5X98_13960: ABC transporter permease [K15577]
- ntrB (J5X98_14405): nitrate ABC transporter permease [K15577]
- ntrB (J5X98_23135): nitrate ABC transporter permease [K15577]
- J5X98_13965: ABC transporter ATP-binding protein [K15578; EC 7.3.2.4]
- J5X98_23125: ATP-binding cassette domain-containing protein [K15578; EC 7.3.2.4]
- J5X98_04190: ABC transporter substrate-binding protein [K11950]
- ntrB (J5X98_04195): nitrate ABC transporter permease [K11951]
- J5X98_04200: ABC transporter substrate-binding protein [K11952; EC 7.3.2.-]
- J5X98_14400: ABC transporter substrate-binding protein [K11952; EC 7.3.2.-]
- J5X98_04205: ATP-binding cassette domain-containing protein [K11953; EC 7.3.2.-]
- J5X98_14395: ATP-binding cassette domain-containing protein [K11953; EC 7.3.2.-]
- J5X98_04740: LysR family transcriptional regulator [K15553]
- J5X98_04755: ABC transporter substrate-binding protein [K15553]
- J5X98_04750: ABC transporter permease [K15554]
- J5X98_04745: ABC transporter ATP-binding protein [K15555; EC 7.6.2.14]
- modA (J5X98_25730): molybdate ABC transporter substrate-binding protein [K02020]
- modB (J5X98_25735): molybdate ABC transporter permease subunit [K02018]
- J5X98_25740: sulfate/molybdate ABC transporter ATP-binding protein [K02017; EC 7.3.2.5]
- J5X98_18570: Fe(3+) ABC transporter substrate-binding protein [K02012]
- J5X98_09270: iron ABC transporter permease [K02011]
- J5X98_09275: ABC transporter ATP-binding protein [K02010; EC 7.2.2.7]
- J5X98_05275: spermidine/putrescine ABC transporter substrate-binding protein [K11069]
- J5X98_05265: ABC transporter permease [K11070]
- J5X98_05270: ABC transporter permease [K11071]
- J5X98_05280: ABC transporter ATP-binding protein [K11072; EC 7.6.2.11]
- J5X98_05840: ABC transporter substrate-binding protein [K05845]
- J5X98_17255: ABC transporter permease [K05846]
- J5X98_27220: ATP-binding cassette domain-containing protein [K05847; EC 7.6.2.9]
- J5X98_01935: ATP-binding cassette domain-containing protein [K10112; EC 7.5.2.-]
- ugpC (J5X98_05795): sn-glycerol-3-phosphate ABC transporter ATP-binding protein UgpC [K10112; EC 7.5.2.-]
- J5X98_10345: ABC transporter ATP-binding protein [K10112; EC 7.5.2.-]
- J5X98_10330: ABC transporter substrate-binding protein [K10236]
- J5X98_10335: sugar ABC transporter permease [K10237]
- J5X98_10340: carbohydrate ABC transporter permease [K10238]
- J5X98_27735: sugar ABC transporter substrate-binding protein [K17244]
- J5X98_07055: sugar ABC transporter permease [K17245]
- J5X98_26385: carbohydrate ABC transporter permease [K17246]
- J5X98_17455: MCE family protein [K02067]
- J5X98_06595: MlaE family lipid ABC transporter permease subunit [K02066]
- J5X98_17460: ABC transporter ATP-binding protein [K02065]
- J5X98_05605: BMP family protein [K07335]
- J5X98_16665: BMP family ABC transporter substrate-binding protein [K07335]
- J5X98_21590: BMP family ABC transporter substrate-binding protein [K07335]
- J5X98_24420: BMP family protein [K07335]
- J5X98_27145: BMP family ABC transporter substrate-binding protein [K07335]
- J5X98_01785: ABC transporter permease [K23535]
- J5X98_07005: ABC transporter permease [K23535]
- J5X98_23880: ABC transporter permease [K23535]
- J5X98_27140: ABC transporter permease [K23535]
- J5X98_01775: ABC transporter permease [K23536]
- J5X98_07010: ABC transporter permease [K23536]
- J5X98_23885: ABC transporter permease [K23536]
- J5X98_27135: ABC transporter permease [K23536]
- J5X98_01790: ATP-binding cassette domain-containing protein [K23537]
- J5X98_23090: ABC transporter ATP-binding protein [K23537]
- J5X98_23830: ABC transporter ATP-binding protein [K23537]
- J5X98_27130: ABC transporter ATP-binding protein [K23537]
- pstS (J5X98_00695): phosphate ABC transporter substrate-binding protein PstS [K02040]
- J5X98_01750: PstS family phosphate ABC transporter substrate-binding protein [K02040]
- J5X98_04235: PstS family phosphate ABC transporter substrate-binding protein [K02040]
- J5X98_10945: PstS family phosphate ABC transporter substrate-binding protein [K02040]
- pstS (J5X98_19965): phosphate ABC transporter substrate-binding protein PstS [K02040]
- pstC (J5X98_00700): phosphate ABC transporter permease subunit PstC [K02037]
- pstC (J5X98_04240): phosphate ABC transporter permease subunit PstC [K02037]
- pstA (J5X98_00705): phosphate ABC transporter permease PstA [K02038]
- pstA (J5X98_04245): phosphate ABC transporter permease PstA [K02038]
- pstB (J5X98_00710): phosphate ABC transporter ATP-binding protein [K02036; EC 7.3.2.1]
- pstB (J5X98_04250): phosphate ABC transporter ATP-binding protein [K02036; EC 7.3.2.1]
- J5X98_25790: putative selenate ABC transporter substrate-binding protein [K02044]
- J5X98_00245: ABC transporter permease subunit [K02042]
- J5X98_25785: phosphonate ABC transporter ATP-binding protein [K02041; EC 7.3.2.2]
- J5X98_26310: ABC transporter substrate-binding protein [K01999]
- J5X98_26305: branched-chain amino acid ABC transporter permease [K01997]
- J5X98_08425: branched-chain amino acid ABC transporter permease [K01998]
- J5X98_03355: ABC transporter ATP-binding protein [K01995]
- J5X98_03360: ABC transporter ATP-binding protein [K01996]
- J5X98_18600: ABC transporter substrate-binding protein [K11954]
- J5X98_08895: branched-chain amino acid ABC transporter permease [K11955]
- J5X98_17080: branched-chain amino acid ABC transporter permease [K11956]
- J5X98_08890: ABC transporter ATP-binding protein [K11957]
- J5X98_01145: ABC transporter ATP-binding protein [K11958]
- urtA (J5X98_12515): urea ABC transporter substrate-binding protein [K11959]
- J5X98_12510: branched-chain amino acid ABC transporter permease [K11960]
- urtC (J5X98_12505): urea ABC transporter permease subunit UrtC [K11961]
- urtD (J5X98_12500): urea ABC transporter ATP-binding protein UrtD [K11962]
- urtE (J5X98_12495): urea ABC transporter ATP-binding subunit UrtE [K11963]
- J5X98_25175: zinc ABC transporter substrate-binding protein [K09815]
- J5X98_25185: metal ABC transporter permease [K09816]
- J5X98_25180: metal ABC transporter ATP-binding protein [K09817; EC 7.2.2.20]
- cbiM (J5X98_05355): cobalt transporter CbiM [K02007]
- cbiQ (J5X98_05350): cobalt ECF transporter T component CbiQ [K02008]
- J5X98_05345: energy-coupling factor ABC transporter ATP-binding protein [K02006]
- J5X98_05360: carboxypeptidase regulatory-like domain-containing protein [K16915]
- J5X98_05810: biotin transporter BioY [K03523]
- J5X98_13210: hypothetical protein [K16785]
- J5X98_27235: energy-coupling factor ABC transporter ATP-binding protein [K16786; EC 7.-.-.-]
- J5X98_12835: energy-coupling factor ABC transporter ATP-binding protein [K16787; EC 7.-.-.-]
- J5X98_15300: ABC transporter permease [K09690]
- J5X98_21745: ABC transporter permease [K09690]
- J5X98_24670: ABC transporter permease [K09690]
- J5X98_15295: ABC transporter ATP-binding protein [K09691; EC 7.5.2.14]
- J5X98_21740: ABC transporter ATP-binding protein [K09691; EC 7.5.2.14]
- J5X98_24675: ABC transporter ATP-binding protein [K09691; EC 7.5.2.14]
- J5X98_04150: ABC transporter permease [K09694]
- J5X98_04155: ABC transporter ATP-binding protein [K09695]
- J5X98_23490: LptF/LptG family permease [K11720]
- lptB (J5X98_23495): LPS export ABC transporter ATP-binding protein [K06861; EC 7.5.2.5]
- J5X98_19055: ABC transporter permease [K09811]
- ftsE (J5X98_04605): cell division ATP-binding protein FtsE [K09812]
- J5X98_22650: ABC transporter ATP-binding protein [K11085; EC 7.5.2.6]
- J5X98_27490: ABC transporter ATP-binding protein [K18889]
- J5X98_22300: ABC transporter ATP-binding protein [K18890]
- J5X98_00845: ATP-binding cassette domain-containing protein [K11004]
- J5X98_17820: peptidase domain-containing ABC transporter [K11004]
- J5X98_05530: ABC transporter ATP-binding protein [K18888]
- J5X98_21105: cyclic peptide export ABC transporter [K06160]
